Organism: Danio rerio

Ligands in cell-cell communication lists:
tafa1a: listed by ConnectomeDB2025; inferred from the human pair; PMID 29799787
zgc:195173: listed by ConnectomeDB2025; inferred from the human pair; PMID 18165312, 27716822, 34241650

Receptor: cmklr2